AGORA2 Staphylococcus succinus subsp casei DSM 15096: Alanine and aspartate metabolism
Organism: Staphylococcus succinus subsp casei DSM 15096
8 reactions and 9 genes.

1. Alanine glyoxylate aminotransferase (irreversible), EC 2.6.1.44
   L-alanine + glyoxylate → Glycine + Pyruvate  (cytosol)
   Genes: CD110_RS02550 and CD110_RS02550

2. Alanine dehydrogenase (EC 1.4.1.1)
   L-alanine + Water + Nicotinamide adenine dinucleotide ⇌ proton + Nicotinamide adenine dinucleotide - reduced + Ammonium + Pyruvate  (cytosol)
   Genes: CD110_RS09375

3. Alanine Racemase, EC 5.1.1.1
   L-alanine ⇌ D-alanine  (cytosol)
   Genes: CD110_RS01595

4. D-alanine--D-alanine ligase (EC 6.3.2.4)
   2 D-alanine + ATP → ADP + D-Alanyl-D-alanine + proton + hydrogenphosphate  (cytosol)

5. L-Asparagine Amidohydrolase / Cyanoamino Acid Metabolism / Nitrogen Metabolism Ec:3.5.1.1 Ec:3.5.1.38
   L-asparagine + Water → L-aspartate + Ammonium  (cytosol)
   Genes: CD110_RS06620

6. Argininosuccinate Synthase, EC 6.3.4.5
   L-aspartate + ATP + L-citrulline → AMP + N(omega)-(L-Arginino)succinate + proton + Diphosphate  (cytosol)
   Genes: CD110_RS03135

7. Argininosuccinate Lyase, EC 4.3.2.1
   N(omega)-(L-Arginino)succinate ⇌ L-arginine + Fumarate  (cytosol)
   Genes: CD110_RS03130 or CD110_RS11725

8. Aspartate Transaminase, EC 2.6.1.1
   2-Oxoglutarate + L-aspartate ⇌ L-glutamate + Oxaloacetate  (cytosol)
   Genes: CD110_RS13170 or CD110_RS13390